Organism: Triticum dicoccoides
Source: MapMan bin assignment (PLAZA 5.0)

Genes assigned to this bin (2):
- TRIDC1AG057110
- TRIDC1BG065730

MapMan bin: Protein biosynthesis > organelle machinery > mitochondrial ribosome > large ribosomal subunit proteome > component mtRPL21
Identifier: 17.7.1.1.20
Parent bin: Protein biosynthesis > organelle machinery > mitochondrial ribosome > large ribosomal subunit proteome
